Pathway: Glycerophospholipid metabolism - Yarrowia lipolytica
KEGG pathway yli00564
Organism: Yarrowia lipolytica (Eukaryotes > Fungi > Ascomycetes > Dipodascomycetes)
Derived from the reference map by orthology, which does not show that the pathway is active here.
Class: Metabolism > Lipid metabolism

Phosphatidylcholine (PC) biosynthesis, choline => PC (module M00090, complete in this genome):
(1) Choline => Choline phosphate. ATP + Choline <=> ADP + Choline phosphate (R01021, EC 2.7.1.32). Catalysed by choline kinase: YALI0E16907g.
(2) Choline phosphate => CDP-choline. CTP + Choline phosphate <=> Diphosphate + CDP-choline (R01890, EC 2.7.7.15). Catalysed by choline-phosphate cytidylyltransferase: YALI0D18271g.
(3) CDP-choline => Phosphatidylcholine. CDP-choline + 1,2-Diacyl-sn-glycerol <=> CMP + Phosphatidylcholine (R01321, EC 2.7.8.2). Catalysed by diacylglycerol cholinephosphotransferase: YALI0C10989g.

Phosphatidylcholine (PC) biosynthesis, PE => PC (module M00091, complete in this genome):
(1) Phosphatidylethanolamine => Phosphatidyl-N-methylethanolamine. S-Adenosyl-L-methionine + Phosphatidylethanolamine <=> S-Adenosyl-L-homocysteine + Phosphatidyl-N-methylethanolamine (R02056, EC 2.1.1.17). Catalysed by phosphatidylethanolamine/phosphatidyl-N-methylethanolamine N-methyltransferase: YALI0E12441g; phosphatidylethanolamine N-methyltransferase: YALI0E06061g.
(2) Phosphatidyl-N-methylethanolamine => Phosphatidyl-N-dimethylethanolamine. S-Adenosyl-L-methionine + Phosphatidyl-N-methylethanolamine <=> S-Adenosyl-L-homocysteine + Phosphatidyl-N-dimethylethanolamine (R03424, EC 2.1.1.71). Catalysed by phosphatidylethanolamine/phosphatidyl-N-methylethanolamine N-methyltransferase: YALI0E12441g.
(3) Phosphatidyl-N-dimethylethanolamine => Phosphatidylcholine. S-Adenosyl-L-methionine + Phosphatidyl-N-dimethylethanolamine <=> S-Adenosyl-L-homocysteine + Phosphatidylcholine (R01320, EC 2.1.1.71). Catalysed by phosphatidylethanolamine/phosphatidyl-N-methylethanolamine N-methyltransferase: YALI0E12441g.

Phosphatidylethanolamine (PE) biosynthesis, ethanolamine => PE (module M00092, complete in this genome):
(1) Ethanolamine => Ethanolamine phosphate. ATP + Ethanolamine <=> ADP + Ethanolamine phosphate (R01468, EC 2.7.1.82). Catalysed by ethanolamine kinase: YALI0B09515g.
(2) Ethanolamine phosphate => CDP-ethanolamine. CTP + Ethanolamine phosphate <=> Diphosphate + CDP-ethanolamine (R02038, EC 2.7.7.14). Catalysed by ethanolamine-phosphate cytidylyltransferase: YALI0C06303g.
(3) CDP-ethanolamine => Phosphatidylethanolamine. CDP-ethanolamine + 1,2-Diacyl-sn-glycerol <=> CMP + Phosphatidylethanolamine (R02057, EC 2.7.8.1). Catalysed by ethanolaminephosphotransferase: YALI0E26565g.

Phosphatidylethanolamine (PE) biosynthesis, PA => PS => PE (module M00093, complete in this genome):
(1) Phosphatidate => CDP-diacylglycerol. CTP + Phosphatidate <=> Diphosphate + CDP-diacylglycerol (R01799, EC 2.7.7.41). Catalysed by phosphatidate cytidylyltransferase: YALI0E14443g.
(2) CDP-diacylglycerol => Phosphatidylserine. CDP-diacylglycerol + L-Serine <=> CMP + Phosphatidylserine (R01800, EC 2.7.8.8). Catalysed by CDP-diacylglycerol---serine O-phosphatidyltransferase: YALI0D08514g.
(3) Phosphatidylserine => Phosphatidylethanolamine. Phosphatidylserine <=> Phosphatidylethanolamine + CO2 (R02055, EC 4.1.1.65). Catalysed by phosphatidylserine decarboxylase: YALI0D21604g, YALI0D03480g.

Further reactions:
Phosphatidylcholine => Phosphatidate. Phosphatidylcholine + H2O <=> Phosphatidate + Choline (R01310, EC 3.1.4.4). Catalysed by phospholipase D1/2: YALI0E18898g.
Phosphatidate => 1,2-Diacyl-sn-glycerol. Phosphatidate + H2O <=> 1,2-Diacyl-sn-glycerol + Orthophosphate (R02239, EC 3.1.3.4). Catalysed by phosphatidate phosphatase LPIN: YALI0D27016g; diacylglycerol diphosphate phosphatase / phosphatidate phosphatase: YALI0B14531g, YALI0C11297g.
1,2-Diacyl-sn-glycerol => Diacylglycerylhomoserine. 1,2-Diacyl-sn-glycerol + S-Adenosyl-L-methionine <=> Diacylglycerylhomoserine + 5'-Methylthioadenosine (R09072). Catalysed by betaine lipid synthase: YALI0E10197g.
Diacylglycerylhomoserine => Diacylglyceryl-N,N,N-trimethylhomoserine. Diacylglycerylhomoserine + 3 S-Adenosyl-L-methionine <=> Diacylglyceryl-N,N,N-trimethylhomoserine + 3 S-Adenosyl-L-homocysteine (R09073). Catalysed by betaine lipid synthase: YALI0E10197g.
1,2-Diacyl-sn-glycerol => Phosphatidate. CTP + 1,2-Diacyl-sn-glycerol <=> CDP + Phosphatidate (R09944, EC 2.7.1.174). Catalysed by diacylglycerol kinase (CTP): YALI0F19052g.
Phosphatidylcholine => 1-Acyl-sn-glycero-3-phosphocholine. Phosphatidylcholine + H2O <=> 1-Acyl-sn-glycero-3-phosphocholine + Fatty acid (R01315, EC 3.1.1.4). Catalysed by TAG lipase / steryl ester hydrolase / phospholipase A2 / LPA acyltransferase: YALI0F10010g.
1-Acyl-sn-glycero-3-phosphocholine => Phosphatidylcholine. Acyl-CoA + 1-Acyl-sn-glycero-3-phosphocholine <=> CoA + Phosphatidylcholine (R01318, EC 2.3.1.23). Catalysed by lysophospholipid acyltransferase: YALI0F19514g.
1-Acyl-sn-glycero-3-phosphocholine => sn-Glycero-3-phosphocholine. 1-Acyl-sn-glycero-3-phosphocholine + H2O <=> sn-Glycero-3-phosphocholine + Fatty acid (R02746, EC 3.1.1.5). Catalysed by lysophospholipid hydrolase: YALI0B11044g.
sn-Glycero-3-phosphocholine => sn-Glycerol 3-phosphate + Choline. sn-Glycero-3-phosphocholine + H2O <=> Choline + sn-Glycerol 3-phosphate (R01030, EC 3.1.4.46). Catalysed by glycerophosphodiester phosphodiesterase: YALI0E32791g.
sn-Glycerol 3-phosphate <=> Glycerone phosphate. sn-Glycerol 3-phosphate + NAD+ <=> Glycerone phosphate + NADH + H+ (R00842, EC 1.1.1.8). Catalysed by glycerol-3-phosphate dehydrogenase (NAD+): YALI0B02948g.
1-Acyl-sn-glycerol 3-phosphate => Phosphatidate. Phosphatidate + CoA <=> 1-Acyl-sn-glycerol 3-phosphate + Acyl-CoA (R02241, EC 2.3.1.51). Catalysed by lysophosphatidate acyltransferase: YALI0E18964g; lysophospholipid acyltransferase: YALI0F19514g; TAG lipase / steryl ester hydrolase / phospholipase A2 / LPA acyltransferase: YALI0F10010g; 1-acylglycerol-3-phosphate O-acyltransferase: YALI0C14014g.
sn-Glycerol 3-phosphate <=> Glycerone phosphate. sn-Glycerol 3-phosphate + FAD <=> Glycerone phosphate + FADH2 (R00848, EC 1.1.5.3). Catalysed by glycerol-3-phosphate dehydrogenase: YALI0B13970g.
sn-Glycerol 3-phosphate => 1-Acyl-sn-glycerol 3-phosphate. sn-Glycerol 3-phosphate + Acyl-CoA <=> 1-Acyl-sn-glycerol 3-phosphate + CoA (R00851, EC 2.3.1.15). Catalysed by glycerol-3-phosphate O-acyltransferase / dihydroxyacetone phosphate acyltransferase: YALI0C00209g.
2-Acyl-sn-glycero-3-phosphocholine => sn-Glycero-3-phosphocholine. 2-Acyl-sn-glycero-3-phosphocholine + H2O <=> sn-Glycero-3-phosphocholine + Fatty acid (R02747, EC 3.1.1.5). Catalysed by lysophospholipid hydrolase: YALI0B11044g.
Phosphatidylethanolamine => Phosphatidate. Phosphatidylethanolamine + H2O <=> Ethanolamine + Phosphatidate (R02051, EC 3.1.4.4). Catalysed by phospholipase D1/2: YALI0E18898g.
Phosphatidylethanolamine => 1-Acyl-sn-glycero-3-phosphoethanolamine. Phosphatidylethanolamine + H2O <=> 1-Acyl-sn-glycero-3-phosphoethanolamine + Fatty acid (R02053, EC 3.1.1.4). Catalysed by TAG lipase / steryl ester hydrolase / phospholipase A2 / LPA acyltransferase: YALI0F10010g.
1-Acyl-sn-glycero-3-phosphoethanolamine => sn-Glycero-3-phosphoethanolamine. 1-Acyl-sn-glycero-3-phosphoethanolamine + H2O <=> Fatty acid + sn-Glycero-3-phosphoethanolamine (R03416, EC 3.1.1.5). Catalysed by lysophospholipid hydrolase: YALI0B11044g.
sn-Glycero-3-phosphoethanolamine => Ethanolamine + sn-Glycerol 3-phosphate. sn-Glycero-3-phosphoethanolamine + H2O <=> Ethanolamine + sn-Glycerol 3-phosphate (R01470, EC 3.1.4.46). Catalysed by glycerophosphodiester phosphodiesterase: YALI0E32791g.
1-Acyl-sn-glycero-3-phosphoethanolamine => Phosphatidylethanolamine. Phosphatidylethanolamine + CoA <=> 1-Acyl-sn-glycero-3-phosphoethanolamine + Acyl-CoA (R04480, EC 2.3.1.23). Catalysed by lysophospholipid acyltransferase: YALI0F19514g.
2-Acyl-sn-glycero-3-phosphoethanolamine => sn-Glycero-3-phosphoethanolamine. 2-Acyl-sn-glycero-3-phosphoethanolamine + H2O <=> Fatty acid + sn-Glycero-3-phosphoethanolamine (R03417, EC 3.1.1.5). Catalysed by lysophospholipid hydrolase: YALI0B11044g.
CDP-diacylglycerol => Phosphatidylglycerophosphate. CDP-diacylglycerol + sn-Glycerol 3-phosphate <=> CMP + Phosphatidylglycerophosphate (R01801, EC 2.7.8.5). Catalysed by CDP-diacylglycerol---glycerol-3-phosphate 3-phosphatidyltransferase: YALI0E14102g.
Phosphatidylglycerophosphate => Phosphatidylglycerol. Phosphatidylglycerophosphate + H2O <=> Phosphatidylglycerol + Orthophosphate (R02029, EC 3.1.3.27). Catalysed by phosphatidylglycerophosphatase: YALI0A14157g.
Phosphatidylglycerol => 1,2-Diacyl-sn-glycerol + 1,2-Diacyl-sn-glycerol. Phosphatidylglycerol + H2O <=> 1,2-Diacyl-sn-glycerol + sn-Glycerol 3-phosphate (R02027, EC 3.1.4.-). Catalysed by phosphatidylglycerol phospholipase C: YALI0F08217g.
CDP-diacylglycerol + Phosphatidylglycerol => Cardiolipin. Phosphatidylglycerol + CDP-diacylglycerol <=> Cardiolipin + CMP (R02030, EC 2.7.8.41). Catalysed by cardiolipin synthase (CMP-forming): YALI0F23837g.
Cardiolipin => Monolysocardiolipin. Cardiolipin + H2O <=> Monolysocardiolipin + Fatty acid (R09038, EC 3.1.1.-). Catalysed by cardiolipin-specific phospholipase: YALI0D17842g, YALI0E34881g, YALI0C07326g.
Monolysocardiolipin => Cardiolipin. Acyl-CoA + Monolysocardiolipin <=> CoA + Cardiolipin (R09037, EC 2.3.1.-). Catalysed by monolysocardiolipin acyltransferase: YALI0C14036g.
CDP-diacylglycerol => 1-Phosphatidyl-D-myo-inositol. CDP-diacylglycerol + myo-Inositol <=> CMP + 1-Phosphatidyl-D-myo-inositol (R01802, EC 2.7.8.11). Catalysed by CDP-diacylglycerol--inositol 3-phosphatidyltransferase: YALI0F20328g.
1-Acylglycerophosphoinositol => 1-Phosphatidyl-D-myo-inositol. Acyl-CoA + 1-Acylglycerophosphoinositol <=> CoA + 1-Phosphatidyl-D-myo-inositol (R09034, EC 2.3.1.-). Catalysed by lysophospholipid acyltransferase: YALI0F19514g.
1-Acyl-sn-glycero-3-phosphoserine => Phosphatidylserine. Acyl-CoA + 1-Acyl-sn-glycero-3-phosphoserine <=> CoA + Phosphatidylserine (R09035, EC 2.3.1.-). Catalysed by lysophospholipid acyltransferase: YALI0F19514g.
1-Acyl-sn-glycero-3-phosphoglycerol => Phosphatidylglycerol. Acyl-CoA + 1-Acyl-sn-glycero-3-phosphoglycerol <=> CoA + Phosphatidylglycerol (R09036, EC 2.3.1.-). Catalysed by lysophospholipid acyltransferase: YALI0F19514g.

Other genes on the map:
YALI0E16060g: YALI0E16060p [K13333; EC 3.1.1.5]
YALI0B01771g: YALI0B01771p [K13333; EC 3.1.1.5]
YALI0D08206g: YALI0D08206p [K13333; EC 3.1.1.5]
YALI0E22462g: YALI0E22462p [K13333; EC 3.1.1.5]
YALI0F14113g: YALI0F14113p [K13333; EC 3.1.1.5]

Modules complete in this genome:
Phosphatidylcholine (PC) biosynthesis, choline => PC (M00090)
Phosphatidylcholine (PC) biosynthesis, PE => PC (M00091)
Phosphatidylethanolamine (PE) biosynthesis, ethanolamine => PE (M00092)
Phosphatidylethanolamine (PE) biosynthesis, PA => PS => PE (M00093)
